Pathway: Styrene degradation - Streptomyces globisporus
KEGG pathway sgb00643
Organism: Streptomyces globisporus (Prokaryotes > Bacteria > Actinomycetota > Streptomyces)
The steps and any description are KEGG's general ones. This genome's genes are matched to them by orthology.
Class: Metabolism > Xenobiotics biodegradation and metabolism

Reactions
- Homogentisate => 4-Maleylacetoacetate. Homogentisate + Oxygen <=> 4-Maleylacetoacetate (R02519, EC 1.13.11.5). Catalysed by homogentisate 1,2-dioxygenase: WQO_06360.
- 4-Fumarylacetoacetate => Fumarate + Acetoacetate. Acetoacetate + Fumarate <=> 4-Fumarylacetoacetate + H2O (R01364, EC 3.7.1.2). Catalysed by fumarylacetoacetase: WQO_20885.
- Acrylic acid => Propenoyl-CoA. Acetyl-CoA + Acrylic acid <=> Acetate + Propenoyl-CoA (R05509, EC 2.8.3.12). Catalysed by glutaconate CoA-transferase, subunit A: WQO_28370; glutaconate CoA-transferase, subunit B: WQO_28365.
- Acrylamide => Acrylic acid. Acrylic acid + Ammonia <=> Acrylamide + H2O (R05551, EC 3.5.1.4). Catalysed by amidase: WQO_22670, WQO_29165.
- 2-Phenylacetamide => Phenylacetic acid. 2-Phenylacetamide + H2O <=> Phenylacetic acid + Ammonia (R02540, EC 3.5.1.4). Catalysed by amidase: WQO_22670, WQO_29165.
